# Apoptosis - fly - Ornithorhynchus anatinus (platypus)
KEGG pathway oaa04214
Organism: Ornithorhynchus anatinus (platypus) (Eukaryotes > Animals > Mammals > Monotremata)
Derived from the reference map by orthology, which does not show that the pathway is active here.
Class: Cellular Processes > Cell growth and death

## Interactions and regulation (reference wiring, genes placed by orthology)
ELF2/ELF1/ELF4 induces expression of CASP7/114817891 [CASP7].
PRDX4/PRDX2 inhibits XIAP.
XIAP inhibits CASP7/114817891 [CASP7] and TRAF4.
CASP7/114817891 [CASP7] inhibits BTF3L4/BTF3, LMNB1/LMNB2, EIF5 and PARP1.
TRAF4 activates MAP3K5.
MAP3K5 indirectly activates MAPK9/MAPK8/MAPK10.
EIF2AK3 activates ATF4.
ATF4 inhibits and represses expression of XIAP.
HTRA2 inhibits XIAP.
CASP8/100087835 [CASP8] activates CASP7/114817891 [CASP7].
EGFR activates KRAS.
KRAS activates BRAF.
BRAF activates MAPK1/MAPK3.
The complex of STK3 + SAV1 + LATS1/LATS2 inhibits and represses expression of XIAP.
ATM activates TP63.
ATR activates TP63.
TRAF6 activates the complex of TAB2 + MAP3K7.
MAP3K7 activates MAP2K7 by phosphorylation.
MAP2K7 activates MAPK9/MAPK8/MAPK10 by phosphorylation.
DUSP10 inhibits MAPK9/MAPK8/MAPK10.

## Genes
BTF3L4 (100077312): nascent polypeptide-associated complex subunit beta [K01527]
BTF3 (100082516): nascent polypeptide-associated complex subunit beta [K01527]
APAF1 (100073402): apoptotic peptidase activating factor 1 [K02084]
BOK (100080424): Bcl-2-related ovarian killer protein [K02561]
TRAF6 (100077058): TNF receptor-associated factor 6-like [K03175; EC 2.3.2.27]
EIF5 (100075951): eukaryotic translation initiation factor 5 [K03262]
PRDX4 (100078351): peroxiredoxin-4 isoform X1 [K03386; EC 1.11.1.24]
PRDX2 (100079109): peroxiredoxin-2 [K03386; EC 1.11.1.24]
EGFR (100075894): epidermal growth factor receptor [K04361; EC 2.7.10.1]
BRAF (100086380): serine/threonine-protein kinase B-raf-like [K04365; EC 2.7.11.1]
MAPK1 (100085480): mitogen-activated protein kinase 1-like [K04371; EC 2.7.11.24]
MAPK3 (100086487): mitogen-activated protein kinase 3 [K04371; EC 2.7.11.24]
ATF4 (100089902): cyclic AMP-dependent transcription factor ATF-4-like [K04374]
CASP7 (100082745): caspase-7-like [K04397; EC 3.4.22.60]
114817891: caspase-7-like [K04397; EC 3.4.22.60]
CASP8 (100082949): caspase-8-like [K04398; EC 3.4.22.61]
100087835: caspase-8-like [K04398; EC 3.4.22.61]
TAB2 (100074866): TGF-beta-activated kinase 1 and MAP3K7-binding protein 2-like [K04404]
STK3 (100083303): serine/threonine kinase 3 [K04412]
MAP3K5 (100081079): mitogen-activated protein kinase kinase kinase 5 [K04426; EC 2.7.11.25]
MAP3K7 (100076229): mitogen-activated protein kinase kinase kinase 7 [K04427; EC 2.7.11.25]
MAP2K7 (100089737): dual specificity mitogen-activated protein kinase kinase 7 isoform X3 [K04431; EC 2.7.12.2]
MAPK9 (100073424): mitogen-activated protein kinase 9 [K04440; EC 2.7.11.24]
MAPK8 (100076033): mitogen-activated protein kinase 8 [K04440; EC 2.7.11.24]
MAPK10 (100082590): uncharacterized LOC100082590 [K04440; EC 2.7.11.24]
XIAP (100079889): baculoviral IAP repeat-containing protein 4-like [K04725; EC 2.3.2.27]
AIFM1 (100082601): apoptosis-inducing factor 1 [K04727; EC 1.-.-.-]
ATM (100078971): ataxia telangiectasia mutated [K04728; EC 2.7.11.1]
TSPO (114816577): translocator protein [K05770]
MFN2 (100089939): mitofusin-2 isoform X1 [K06030; EC 3.6.5.-]
ATR (100073649): ataxia telangiectasia and Rad3 related [K06640; EC 2.7.11.1]
LMNB1 (100075114): lamin-B1 [K07611]
LMNB2 (100093068): lamin-B2 [K07611]
KRAS (100085430): GTPase KRas-like [K07827]
RHOT1 (100080251): mitochondrial Rho GTPase 1 [K07870; EC 3.6.5.-]
HTRA2 (114811155): serine protease HTRA2, mitochondrial [K08669; EC 3.4.21.108]
100077443: cytochrome c-like [K08738]
LATS1 (100074623): LATS, large tumor suppressor, homolog 1 (Drosophila) [K08791; EC 2.7.11.1]
LATS2 (100089531): serine/threonine-protein kinase LATS2 [K08791; EC 2.7.11.1]
EIF2AK3 (100081193): eukaryotic translation initiation factor 2-alpha kinase 3 [K08860; EC 2.7.11.1]
ELF2 (100078885): E74-like factor 1/2/4 [K09428]
ELF1 (100084792): E74-like factor 1/2/4 [K09428]
ELF4 (100084814): E74-like factor 1/2/4 [K09428]
TRAF4 (100681634): TNF receptor-associated factor 4 [K09848]
TP63 (100081838): tumor protein 63 isoform X7 [K10149]
BIRC6 (100079899): baculoviral IAP repeat containing 6 [K10586; EC 2.3.2.23]
SAV1 (100084738): salvador homolog 1 (Drosophila) [K16686]
100073406: dynamin-1-like protein-like [K17065; EC 3.6.5.5]
DNM1L (100084335): dynamin-1-like protein-like [K17065; EC 3.6.5.5]
DUSP10 (100081167): dual specificity phosphatase 10 [K20216; EC 3.1.3.16, 3.1.3.48]
PARP1 (100082297): poly [ADP-ribose] polymerase 1-like [K24070; EC 2.4.2.30]
